Folate Metabolism in Clostridium chromiireducens DSM 23318
Subsystem of EMBL GEMs Clostridium chromiireducens DSM 23318, a genome-scale metabolic model of Clostridium chromiireducens DSM 23318. It holds 10 reactions and 9 genes.
The model file names no subsystems; reactions are grouped by the subsystem or pathway that their identifiers have in BiGG, VMH, KEGG or MetaCyc, so a group may be only a fragment of its pathway.

reaction | equation | compartment | EC | gene rule | PMID
Alkaline phosphatase  Dihydroneopterin | 2-Amino-4-hydroxy-6-(erythro-1,2,3-trihydroxypropyl)dihydropteridine triphosphate + 3 H2O → Dihydroneopterin + 2 H+ + 3 Phosphate | cytosol | 3.1.3.1 | WP_079440331.1 | -
Formate-tetrahydrofolate ligase | ATP + Formate + 5,6,7,8-Tetrahydrofolate → 10-Formyltetrahydrofolate + ADP + Phosphate | cytosol | 6.3.4.3 | WP_079438603.1 or WP_079439523.1 | -
Methenyltetrahydrofolate cyclohydrolase | H2O + 5,10-Methenyltetrahydrofolate ⇌ 10-Formyltetrahydrofolate + H+ | cytosol | 3.5.4.9 | WP_079438157.1 or WP_079438603.1 or WP_079439523.1 | -
Glycolaldehyde dehydrogenase | Glycolaldehyde + H2O + NAD+ → Glycolate + 2 H+ + NADH | cytosol | 1.2.1.21 | WP_079438067.1 or WP_079439195.1 | -
2-amino-4-hydroxy-6-hydroxymethyldihydropteridine diphosphokinase | ATP + 2 Amino 4 hydroxy 6 hydroxymethyl 7 8 dihydropteridine → AMP + H+ + 2 Amino 4 hydroxy 6 hydroxymethyl 7 8 dihydropteridine diphosphate | cytosol | - | WP_079437681.1 | -
Dihydropteroate synthase | 4-Aminobenzoate + 2 Amino 4 hydroxy 6 hydroxymethyl 7 8 dihydropteridine diphosphate → Dihydropteroate + Diphosphate | cytosol | 2.5.1.15 | - | -
Methylenetetrahydrofolate dehydrogenase (NADP) | 5,10-Methylenetetrahydrofolate + NADP+ ⇌ 5,10-Methenyltetrahydrofolate + NADPH | cytosol | 1.5.1.5 | WP_079439523.1 | -
5 10 methylenetetrahydrofolatereductase  NADPH | 2 H+ + 5,10-Methylenetetrahydrofolate + NADPH → 5-Methyltetrahydrofolate + NADP+ | cytosol | 1.5.1.20 | WP_079441575.1 | -
Dihydrofolate reductase | 7,8-Dihydrofolate + NADP+ ⇌ NADPH + Folate | cytosol | - | - | -
Folate reductase | NADPH + Folate → 7,8-Dihydrofolate + NADP+ | cytosol | 1.5.1.3 | WP_079438082.1 | -

Genes: WP_079440331.1, WP_079438082.1, WP_079438603.1, WP_079439523.1, WP_079438067.1, WP_079439195.1, WP_079437681.1, WP_079438157.1, WP_079441575.1